Organism: Spiroplasma mirum ATCC 29335. Proteins placed by automatic annotation (unreviewed entries).

Sub-pathway: protein N(6)-(lipoyl)lysine from lipoate
Step 1 of 2: lipoate--protein ligase (EC 6.3.1.20). Genes: P344_01935 (W0GKJ2)
  L-lysyl-[lipoyl-carrier protein] + (R)-lipoate + ATP = N(6)-[(R)-lipoyl]-L-lysyl-[lipoyl-carrier protein] + AMP + diphosphate + H(+) [RHEA:49288]

Pathway: protein lipoylation via exogenous pathway (protein modification) in Spiroplasma mirum ATCC 29335.
